RNA processing > RNA modification > tRNA methylation > tRNA uridine-methyltransferase (TRM2)
Secale cereale, MapMan bin assignment (PLAZA 5.0)

Identifier: 16.5.7.7
Parent bin: RNA processing > RNA modification > tRNA methylation

Genes assigned to this bin (2):
- GWHGASIY013665
- GWHGASIY041808
